Urate degradation in Calypte anna

Class: Purine metabolism. Proteins placed by automatic annotation (unreviewed entries).

Sub-pathway: (S)-allantoin from urate
Step 1 of 3: factor independent urate hydroxylase (EC 1.7.3.3). Genes: N300_00830 (A0A091HTX1)
  urate + O2 + H2O = 5-hydroxyisourate + H2O2 [RHEA:21368]
